Pantothenate and CoA biosynthesis - Methylomicrobium lacus
KEGG pathway mlau00770
Organism: Methylomicrobium lacus (Prokaryotes > Bacteria > other Gammaproteobacteria > Methylomicrobium)
Projected from a reference pathway through KEGG orthologs, so not all of it need apply to this organism.
Only part of this genome's gene assignments is listed here.
Class: Metabolism > Metabolism of cofactors and vitamins

## Pantothenate biosynthesis, valine/L-aspartate => pantothenate (module M00119, complete in this genome)
Step 1: L-Valine <=> 3-Methyl-2-oxobutanoic acid. Reaction R01214.
Step 2: 3-Methyl-2-oxobutanoic acid => 2-Dehydropantoate. 5,10-Methylenetetrahydrofolate + 3-Methyl-2-oxobutanoic acid + H2O <=> Tetrahydrofolate + 2-Dehydropantoate (R01226, EC 2.1.2.11). Catalysed by 3-methyl-2-oxobutanoate hydroxymethyltransferase: panB (ACEPPP_08870).
Step 3: 2-Dehydropantoate <=> (R)-Pantoate. Reaction R02472.
Step 4: New starting compound: L-Aspartate => beta-Alanine. L-Aspartate <=> beta-Alanine + CO2 (R00489, EC 4.1.1.11). Catalysed by aspartate 1-decarboxylase: panD (ACEPPP_08860).
Step 5: (R)-Pantoate + beta-Alanine => Pantothenate. ATP + (R)-Pantoate + beta-Alanine <=> AMP + Diphosphate + Pantothenate (R02473, EC 6.3.2.1). Catalysed by pantoate--beta-alanine ligase: panC (ACEPPP_08865).

## Further reactions
* Pantetheine 4'-phosphate <=> Dephospho-CoA. ATP + Pantetheine 4'-phosphate <=> Diphosphate + Dephospho-CoA (R03035, EC 2.7.7.3). Catalysed by pantetheine-phosphate adenylyltransferase: coaD (ACEPPP_09655).
* Dephospho-CoA => CoA. ATP + Dephospho-CoA <=> ADP + CoA (R00130, EC 2.7.1.24). Catalysed by dephospho-CoA kinase: coaE (ACEPPP_18650).
* Pantetheine 4'-phosphate <=> Dephospho-CoA. Dephospho-CoA + H2O <=> Pantetheine 4'-phosphate + AMP (R03036, EC 3.6.1.9). Catalysed by nucleoside triphosphate diphosphatase: mazG (ACEPPP_06835).
* CoA + Apo-[acyl-carrier protein] => Acyl-carrier protein + Adenosine 3',5'-bisphosphate. CoA + Apo-[acyl-carrier protein] <=> Adenosine 3',5'-bisphosphate + Acyl-carrier protein (R01625, EC 2.7.8.-). Catalysed by 4'-phosphopantetheinyl transferase: ACEPPP_16590.
* Pyruvate => (S)-2-Acetolactate. (S)-2-Acetolactate + CO2 <=> 2 Pyruvate (R00226, EC 2.2.1.6). Catalysed by acetolactate synthase I/II/III large subunit: ACEPPP_06660; acetolactate synthase I/III small subunit: ilvN (ACEPPP_06665).
* (S)-2-Acetolactate => (R)-2,3-Dihydroxy-3-methylbutanoate. (R)-2,3-Dihydroxy-3-methylbutanoate + NADP+ <=> (S)-2-Acetolactate + NADPH + H+ (R04439, EC 1.1.1.86). Catalysed by ketol-acid reductoisomerase: ilvC (ACEPPP_06670).
* (R)-2,3-Dihydroxy-3-methylbutanoate => 3-Methyl-2-oxobutanoic acid. (R)-2,3-Dihydroxy-3-methylbutanoate <=> 3-Methyl-2-oxobutanoic acid + H2O (R04441, EC 4.2.1.9). Catalysed by dihydroxy-acid dehydratase: ilvD (ACEPPP_01105).

## Modules complete in this genome
* Valine/isoleucine biosynthesis, pyruvate => valine / 2-oxobutanoate => isoleucine (M00019)
* Pantothenate biosynthesis, valine/L-aspartate => pantothenate (M00119)
* Coenzyme A biosynthesis, pantothenate => CoA (M00120)
